Organism: Erigeron canadensis
Source: MapMan bin assignment (PLAZA 5.0)

Genes assigned to this bin (7):
ECA233G0068, ECA240G2520, ECA240G4224, ECA246G0249, ECA246G2272, ECA246G2503, ECA246G5221

MapMan bin: Protein biosynthesis > translation elongation > eEF5 poly-P/G elongation factor activity > poly-P/G elongation factor (eEF5/eIF5A)
Identifier: 17.5.3.1
Parent bin: Protein biosynthesis > translation elongation > eEF5 poly-P/G elongation factor activity
